Organism: Schistosoma margrebowiei. Proteins placed by automatic annotation (unreviewed entries).

Member. Genes: SMRZ_LOCUS12133 (A0A183M7V8)
  4,8-dimethylnonanoyl-CoA + (R)-carnitine = O-4,8-dimethylnonanoyl-(R)-carnitine + CoA [RHEA:44860]

Pathway: fatty acid beta-oxidation (lipid metabolism) in Schistosoma margrebowiei.
